UMP biosynthesis via de novo pathway in Pontibacter korlensis

Class: Pyrimidine metabolism. Proteins placed by automatic annotation (unreviewed entries).

Sub-pathway: (S)-dihydroorotate from bicarbonate
Step 1 of 3: carbamoyl-phosphate synthase (glutamine-hydrolyzing) (EC 6.3.5.5); glutaminase (EC 3.5.1.2). Genes: carA (PKOR_08610, A0A0E3UW86)
  hydrogencarbonate + L-glutamine + 2 ATP + H2O = carbamoyl phosphate + L-glutamate + 2 ADP + phosphate + 2 H(+) [RHEA:18633]
  L-glutamine + H2O = L-glutamate + NH4(+) [RHEA:15889]
Step 2 of 3: aspartate carbamoyltransferase (EC 2.1.3.2). Genes: pyrB (PKOR_09610, A0A0E3ZF23)
  carbamoyl phosphate + L-aspartate = N-carbamoyl-L-aspartate + phosphate + H(+) [RHEA:20013]

Sub-pathway: orotate from (S)-dihydroorotate (quinone route)
Step 1 of 1: dihydroorotate dehydrogenase (quinone) (EC 1.3.5.2). Genes: pyrD (PKOR_10630, A0A0E3ZFG0)
  (S)-dihydroorotate + a quinone = orotate + a quinol [RHEA:30187]

Sub-pathway: UMP from orotate
Step 1 of 2: orotate phosphoribosyltransferase (EC 2.4.2.10). Genes: pyrE (PKOR_17590, A0A0E3ZFV5)
  orotidine 5'-phosphate + diphosphate = orotate + 5-phospho-alpha-D-ribose 1-diphosphate [RHEA:10380]
Step 2 of 2: orotidine-5'-phosphate decarboxylase (EC 4.1.1.23). Genes: PKOR_10650 (A0A0E3ZFG3)
  orotidine 5'-phosphate + H(+) = UMP + CO2 [RHEA:11596]
